One subsystem of AGORA2 Facklamia hominis ACS 120 V Sch10, a genome-scale metabolic model of Facklamia hominis ACS 120 V Sch10, version 2.01: 126 reactions and 103 genes.

reaction | equation | compartment | EC | gene rule | PMID
1,2 diacylglycerol transport (extracellular to cytoplasm, n-C18:0) | 1,2-Diacyl-sn-glycerol (dioctadecanoyl, n-C18:0) [extracellular space] -> 1,2-Diacyl-sn-glycerol (dioctadecanoyl, n-C18:0) [cytosol] | several | - | - | -
4-Hydroxybenzoate transport via proton symport | 4-hydroxybenzoate [extracellular space] + H+ [extracellular space] <-> 4-hydroxybenzoate [cytosol] + H+ [cytosol] | several | - | - | -
N-Acetyl-D-glucosamine transport via PEP:Pyr PTS | N-acetyl-D-glucosamine [extracellular space] + Phosphoenolpyruvate [cytosol] -> N-acetyl-D-glucosamine 6-phosphate(2-) [cytosol] + Pyruvate [cytosol] | several | 2.7.1.69 | HMPREF9260_RS03805 | -
acetate transporter | Acetate [extracellular space] <-> Acetate [cytosol] | several | - | - | -
Adenosylcobalamin transport via ABC system | Adenosylcobalamin [extracellular space] + ATP [cytosol] + H2O [cytosol] -> Adenosylcobalamin [cytosol] + ADP [cytosol] + H+ [cytosol] + phosphate [cytosol] | several | - | HMPREF9260_RS02370 | -
Transport of S-adenosyl-L-homocysteine, secretion | S-Adenosyl-L-homocysteine [cytosol] -> S-Adenosyl-L-homocysteine [extracellular space] | several | - | - | -
L-alanyl-L-aspartate transport via ABC system | L-alanyl-L-aspartate [extracellular space] + ATP [cytosol] + H2O [cytosol] -> ADP [cytosol] + L-alanyl-L-aspartate [cytosol] + H+ [cytosol] + phosphate [cytosol] | several | - | (HMPREF9260_RS03450 or HMPREF9260_RS02545 or HMPREF9260_RS04730 or HMPREF9260_RS06125 or HMPREF9260_RS00960 or HMPREF9260_RS03095) or (HMPREF9260_RS03105 or HMPREF9260_RS06135 or HMPREF9260_RS00970 or HMPREF9260_RS03460) or (HMPREF9260_RS03100 or HMPREF9260_RS02550 or HMPREF9260_RS00955 or HMPREF9260_RS03455 or HMPREF9260_RS04735 or HMPREF9260_RS06130) or HMPREF9260_RS02565 or (HMPREF9260_RS04750 or HMPREF9260_RS03115 or HMPREF9260_RS05965 or HMPREF9260_RS00975 or HMPREF9260_RS06145 or HMPREF9260_RS02400 or HMPREF9260_RS03470) | -
L-alanyl-L-glutamine transport via ABC system | L-alanyl-L-glutamine [extracellular space] + ATP [cytosol] + H2O [cytosol] -> ADP [cytosol] + L-alanyl-L-glutamine [cytosol] + H+ [cytosol] + phosphate [cytosol] | several | - | (HMPREF9260_RS04730 or HMPREF9260_RS06125 or HMPREF9260_RS03450 or HMPREF9260_RS02545 or HMPREF9260_RS03095 or HMPREF9260_RS00960) or (HMPREF9260_RS03105 or HMPREF9260_RS00970 or HMPREF9260_RS03460 or HMPREF9260_RS06135) or (HMPREF9260_RS06130 or HMPREF9260_RS02550 or HMPREF9260_RS00955 or HMPREF9260_RS03100 or HMPREF9260_RS03455 or HMPREF9260_RS04735) or HMPREF9260_RS02565 or (HMPREF9260_RS05965 or HMPREF9260_RS04750 or HMPREF9260_RS03115 or HMPREF9260_RS00975 or HMPREF9260_RS06145 or HMPREF9260_RS02400 or HMPREF9260_RS03470) | -
L-alanyl-L-glutamate transport via ABC system | L-alanyl-L-glutamate [extracellular space] + ATP [cytosol] + H2O [cytosol] -> ADP [cytosol] + L-alanyl-L-glutamate [cytosol] + H+ [cytosol] + phosphate [cytosol] | several | - | (HMPREF9260_RS06125 or HMPREF9260_RS04730 or HMPREF9260_RS02545 or HMPREF9260_RS03450 or HMPREF9260_RS03095 or HMPREF9260_RS00960) or (HMPREF9260_RS03105 or HMPREF9260_RS03460 or HMPREF9260_RS00970 or HMPREF9260_RS06135) or (HMPREF9260_RS06130 or HMPREF9260_RS02550 or HMPREF9260_RS03100 or HMPREF9260_RS00955 or HMPREF9260_RS03455 or HMPREF9260_RS04735) or HMPREF9260_RS02565 or (HMPREF9260_RS00975 or HMPREF9260_RS04750 or HMPREF9260_RS03115 or HMPREF9260_RS05965 or HMPREF9260_RS06145 or HMPREF9260_RS02400 or HMPREF9260_RS03470) | -
L-alanylglycine transport via ABC system | L-alanylglycine [extracellular space] + ATP [cytosol] + H2O [cytosol] -> ADP [cytosol] + L-alanylglycine [cytosol] + H+ [cytosol] + phosphate [cytosol] | several | - | (HMPREF9260_RS00960 or HMPREF9260_RS03095 or HMPREF9260_RS03450 or HMPREF9260_RS02545 or HMPREF9260_RS04730 or HMPREF9260_RS06125) or (HMPREF9260_RS06135 or HMPREF9260_RS03460 or HMPREF9260_RS00970 or HMPREF9260_RS03105) or (HMPREF9260_RS06130 or HMPREF9260_RS02550 or HMPREF9260_RS00955 or HMPREF9260_RS03100 or HMPREF9260_RS04735 or HMPREF9260_RS03455) or HMPREF9260_RS02565 or (HMPREF9260_RS00975 or HMPREF9260_RS05965 or HMPREF9260_RS04750 or HMPREF9260_RS03115 or HMPREF9260_RS06145 or HMPREF9260_RS02400 or HMPREF9260_RS03470) | -
L-alanyl-L-histidine transport via ABC system | L-alanyl-L-histidine [extracellular space] + ATP [cytosol] + H2O [cytosol] -> ADP [cytosol] + L-alanyl-L-histidine [cytosol] + H+ [cytosol] + phosphate [cytosol] | several | - | (HMPREF9260_RS04730 or HMPREF9260_RS06125 or HMPREF9260_RS03450 or HMPREF9260_RS02545 or HMPREF9260_RS03095 or HMPREF9260_RS00960) or (HMPREF9260_RS03105 or HMPREF9260_RS06135 or HMPREF9260_RS03460 or HMPREF9260_RS00970) or (HMPREF9260_RS06130 or HMPREF9260_RS03455 or HMPREF9260_RS04735 or HMPREF9260_RS02550 or HMPREF9260_RS03100 or HMPREF9260_RS00955) or HMPREF9260_RS02565 or (HMPREF9260_RS00975 or HMPREF9260_RS03115 or HMPREF9260_RS04750 or HMPREF9260_RS05965 or HMPREF9260_RS06145 or HMPREF9260_RS02400 or HMPREF9260_RS03470) | -
L-alanyl-L-leucine transport via ABC system | L-alanyl-L-leucine [extracellular space] + ATP [cytosol] + H2O [cytosol] -> ADP [cytosol] + L-alanyl-L-leucine [cytosol] + H+ [cytosol] + phosphate [cytosol] | several | - | (HMPREF9260_RS00960 or HMPREF9260_RS03095 or HMPREF9260_RS03450 or HMPREF9260_RS02545 or HMPREF9260_RS04730 or HMPREF9260_RS06125) or (HMPREF9260_RS03105 or HMPREF9260_RS03460 or HMPREF9260_RS00970 or HMPREF9260_RS06135) or (HMPREF9260_RS03455 or HMPREF9260_RS04735 or HMPREF9260_RS00955 or HMPREF9260_RS02550 or HMPREF9260_RS03100 or HMPREF9260_RS06130) or HMPREF9260_RS02565 or (HMPREF9260_RS06145 or HMPREF9260_RS00975 or HMPREF9260_RS04750 or HMPREF9260_RS03115 or HMPREF9260_RS05965 or HMPREF9260_RS03470 or HMPREF9260_RS02400) | -
L-alanyl-L-threonine transport via ABC system | L-alanyl-L-threonine [extracellular space] + ATP [cytosol] + H2O [cytosol] -> ADP [cytosol] + L-alanyl-L-threonine [cytosol] + H+ [cytosol] + phosphate [cytosol] | several | - | (HMPREF9260_RS02545 or HMPREF9260_RS03450 or HMPREF9260_RS06125 or HMPREF9260_RS04730 or HMPREF9260_RS00960 or HMPREF9260_RS03095) or (HMPREF9260_RS00970 or HMPREF9260_RS03460 or HMPREF9260_RS06135 or HMPREF9260_RS03105) or (HMPREF9260_RS04735 or HMPREF9260_RS03455 or HMPREF9260_RS02550 or HMPREF9260_RS00955 or HMPREF9260_RS03100 or HMPREF9260_RS06130) or HMPREF9260_RS02565 or (HMPREF9260_RS04750 or HMPREF9260_RS03115 or HMPREF9260_RS05965 or HMPREF9260_RS00975 or HMPREF9260_RS06145 or HMPREF9260_RS02400 or HMPREF9260_RS03470) | -
Alanine-Sodium symporter | L-alanine [extracellular space] + Sodium [extracellular space] <-> L-alanine [cytosol] + Sodium [cytosol] | several | - | HMPREF9260_RS07170 | -
Allatoin transport in via proton symport | Allantoin [extracellular space] + H+ [extracellular space] <-> Allantoin [cytosol] + H+ [cytosol] | several | - | HMPREF9260_RS05170 | -
S-adenosyl-L-methionine transport in via proton symport | S-Adenosyl-L-methionine [extracellular space] + H+ [extracellular space] -> S-Adenosyl-L-methionine [cytosol] + H+ [cytosol] | several | - | - | -
arbutin transport via PEP:Pyr PTS | Arbutin [extracellular space] + Phosphoenolpyruvate [cytosol] -> Arbutin 6-phosphate [cytosol] + Pyruvate [cytosol] | several | - | HMPREF9260_RS03805 | -
L-arabinose transport via ABC system | L-arabinose [extracellular space] + ATP [cytosol] + H2O [cytosol] -> ADP [cytosol] + L-arabinose [cytosol] + H+ [cytosol] + phosphate [cytosol] | several | 3.6.3.17 | HMPREF9260_RS06255 or HMPREF9260_RS00265 | -
L arginine transport in via proton symport | L-arginine [extracellular space] + H+ [extracellular space] -> L-arginine [cytosol] + H+ [cytosol] | several | - | - | -
Y+Lat2 Utilized Transport | L-arginine [extracellular space] + Ornithine [cytosol] <-> L-arginine [cytosol] + Ornithine [extracellular space] | several | - | HMPREF9260_RS04300 or HMPREF9260_RS02420 | -
L-aspartate reversible transport via proton symport | L-aspartate [extracellular space] + H+ [extracellular space] <-> L-aspartate [cytosol] + H+ [cytosol] | several | - | - | -
Biotin transport via ABC system | ATP [cytosol] + Biotin [extracellular space] + H2O [cytosol] -> ADP [cytosol] + Biotin [cytosol] + H+ [cytosol] + phosphate [cytosol] | several | - | HMPREF9260_RS01450 | -
butanesulfonate transport via ABC system | ATP [cytosol] + butanesulfonate [extracellular space] + H2O [cytosol] -> ADP [cytosol] + butanesulfonate [cytosol] + H+ [cytosol] + phosphate [cytosol] | several | - | HMPREF9260_RS05845 | -
Calcium transport via proton antiport, irreversible | calcium(2+) [extracellular space] + H+ [cytosol] -> calcium(2+) [cytosol] + H+ [extracellular space] | several | - | - | -
Cob(1)alamin transport via ABC system | ATP [cytosol] + Cob(I)alamin [extracellular space] + H2O [cytosol] -> ADP [cytosol] + Cob(I)alamin [cytosol] + H+ [cytosol] + phosphate [cytosol] | several | 3.6.3.33 | HMPREF9260_RS02370 | -
Cob(II)alamin transport via ABC system | ATP [cytosol] + Cob(II)alamin [extracellular space] + H2O [cytosol] -> ADP [cytosol] + Cob(II)alamin [cytosol] + H+ [cytosol] + phosphate [cytosol] | several | - | HMPREF9260_RS02370 | -
cadmium transport out via ABC system | ATP [cytosol] + Cadmium [cytosol] + H2O [cytosol] -> ADP [cytosol] + Cadmium [extracellular space] + H+ [cytosol] + phosphate [cytosol] | several | 3.6.3.3, 3.6.3.46 | HMPREF9260_RS08790 or HMPREF9260_RS07110 or HMPREF9260_RS05580 or HMPREF9260_RS06510 | -
cellobiose transport via PEPPyr PTS | cellobiose [extracellular space] + Phosphoenolpyruvate [cytosol] -> 6-Phospho-beta-D-glucosyl-(1,4)-D-glucose [cytosol] + Pyruvate [cytosol] | several | - | HMPREF9260_RS07650 or HMPREF9260_RS07655 | -
L-cysteinylglycine transport via ABC system | ATP [cytosol] + L-cysteinylglycine [extracellular space] + H2O [cytosol] -> ADP [cytosol] + L-cysteinylglycine [cytosol] + H+ [cytosol] + phosphate [cytosol] | several | - | (HMPREF9260_RS00960 or HMPREF9260_RS03095 or HMPREF9260_RS03450 or HMPREF9260_RS02545 or HMPREF9260_RS04730 or HMPREF9260_RS06125) or (HMPREF9260_RS03105 or HMPREF9260_RS03460 or HMPREF9260_RS00970 or HMPREF9260_RS06135) or (HMPREF9260_RS06130 or HMPREF9260_RS03455 or HMPREF9260_RS04735 or HMPREF9260_RS02550 or HMPREF9260_RS00955 or HMPREF9260_RS03100) or HMPREF9260_RS02565 or (HMPREF9260_RS06145 or HMPREF9260_RS05965 or HMPREF9260_RS04750 or HMPREF9260_RS03115 or HMPREF9260_RS00975 or HMPREF9260_RS03470 or HMPREF9260_RS02400) | -
chorismate transport in/out via proton symport | chorismate [extracellular space] + H+ [extracellular space] <-> chorismate [cytosol] + H+ [cytosol] | several | - | - | -
CO2 Transporter via Diffusion | CO2 [extracellular space] <-> CO2 [cytosol] | several | - | - | -
cobalt transport in/out via permease (no H+) | Co2+ [cytosol] <-> Co2+ [extracellular space] | several | - | - | -
chromate transport out via proton antiport | chromate [cytosol] + H+ [extracellular space] <-> chromate [extracellular space] + H+ [cytosol] | several | - | HMPREF9260_RS04030 or HMPREF9260_RS04035 | -
cytosine transport in via proton symport | cytosine [extracellular space] + H+ [extracellular space] -> cytosine [cytosol] + H+ [cytosol] | several | - | HMPREF9260_RS05170 | -
M-diaminopimelic acid ABC transport | meso-2,6-Diaminoheptanedioate [extracellular space] + ATP [cytosol] + H2O [cytosol] -> meso-2,6-Diaminoheptanedioate [cytosol] + ADP [cytosol] + H+ [cytosol] + phosphate [cytosol] | several | - | - | -
ethanesulfonate transport via ABC system | ATP [cytosol] + ethanesulfonate [extracellular space] + H2O [cytosol] -> ADP [cytosol] + ethanesulfonate [cytosol] + H+ [cytosol] + phosphate [cytosol] | several | - | HMPREF9260_RS05845 | -
iron (III) transport via ABC system | ATP [cytosol] + Fe3+ [extracellular space] + H2O [cytosol] -> ADP [cytosol] + Fe3+ [cytosol] + H+ [cytosol] + phosphate [cytosol] | several | 3.6.3.30 | - | -
Folate Transport via Proton Symport | Folate [extracellular space] + H+ [extracellular space] <-> Folate [cytosol] + H+ [cytosol] | several | - | - | -
formate transport via diffusion | Formate [extracellular space] <-> Formate [cytosol] | several | - | - | -
D-fructose transport via PEP:Pyr PTS | D-Fructose [extracellular space] + Phosphoenolpyruvate [cytosol] -> D-Fructose 1-phosphate [cytosol] + Pyruvate [cytosol] | several | - | HMPREF9260_RS03805 | -
Galactitol transport via PEP:Pyr PTS | galactitol [extracellular space] + Phosphoenolpyruvate [cytosol] -> Galactitol 1-phosphate [cytosol] + Pyruvate [cytosol] | several | - | HMPREF9260_RS03805 | -
D-galactose transport via ABC system | ATP [cytosol] + D-Galactose [extracellular space] + H2O [cytosol] -> ADP [cytosol] + D-Galactose [cytosol] + H+ [cytosol] + phosphate [cytosol] | several | 3.6.3.17 | HMPREF9260_RS03510 and HMPREF9260_RS03500 and HMPREF9260_RS03505 | -
D-glucosamine transport via PEP:Pyr PTS | D-Glucosamine [extracellular space] + Phosphoenolpyruvate [cytosol] -> D-Glucosamine 6-phosphate [cytosol] + Pyruvate [cytosol] | several | - | HMPREF9260_RS03805 | -
D-glucose transport via ABC system | ATP [cytosol] + D-glucose [extracellular space] + H2O [cytosol] -> ADP [cytosol] + D-glucose [cytosol] + H+ [cytosol] + phosphate [cytosol] | several | 3.6.3.17 | HMPREF9260_RS06255 or HMPREF9260_RS00265 | -
D-glucose transport via PEP:Pyr PTS | D-glucose [extracellular space] + Phosphoenolpyruvate [cytosol] -> D-Glucose 6-phosphate [cytosol] + Pyruvate [cytosol] | several | - | HMPREF9260_RS03805 | -
L-glutamate transport via proton symport, reversible | L-glutamate [extracellular space] + H+ [extracellular space] <-> L-glutamate [cytosol] + H+ [cytosol] | several | - | - | -
Glycyl-L-asparagine transport via ABC system | ATP [cytosol] + Glycyl-L-asparagine [extracellular space] + H2O [cytosol] -> ADP [cytosol] + Glycyl-L-asparagine [cytosol] + H+ [cytosol] + phosphate [cytosol] | several | - | (HMPREF9260_RS06125 or HMPREF9260_RS04730 or HMPREF9260_RS02545 or HMPREF9260_RS03450 or HMPREF9260_RS03095 or HMPREF9260_RS00960) or (HMPREF9260_RS03105 or HMPREF9260_RS03460 or HMPREF9260_RS00970 or HMPREF9260_RS06135) or (HMPREF9260_RS03455 or HMPREF9260_RS04735 or HMPREF9260_RS02550 or HMPREF9260_RS03100 or HMPREF9260_RS00955 or HMPREF9260_RS06130) or HMPREF9260_RS02565 or (HMPREF9260_RS06145 or HMPREF9260_RS03115 or HMPREF9260_RS04750 or HMPREF9260_RS05965 or HMPREF9260_RS00975 or HMPREF9260_RS03470 or HMPREF9260_RS02400) | -
Glycyl-L-aspartate transport via ABC system | ATP [cytosol] + Glycyl-L-aspartate [extracellular space] + H2O [cytosol] -> ADP [cytosol] + Glycyl-L-aspartate [cytosol] + H+ [cytosol] + phosphate [cytosol] | several | - | (HMPREF9260_RS03450 or HMPREF9260_RS02545 or HMPREF9260_RS04730 or HMPREF9260_RS06125 or HMPREF9260_RS00960 or HMPREF9260_RS03095) or (HMPREF9260_RS03105 or HMPREF9260_RS03460 or HMPREF9260_RS00970 or HMPREF9260_RS06135) or (HMPREF9260_RS06130 or HMPREF9260_RS04735 or HMPREF9260_RS03455 or HMPREF9260_RS02550 or HMPREF9260_RS03100 or HMPREF9260_RS00955) or HMPREF9260_RS02565 or (HMPREF9260_RS03470 or HMPREF9260_RS02400 or HMPREF9260_RS06145 or HMPREF9260_RS00975 or HMPREF9260_RS04750 or HMPREF9260_RS05965 or HMPREF9260_RS03115) | -
sn-Glycerol 3-phosphate transport via ABC system | ATP [cytosol] + Glycerol 3-phosphate [extracellular space] + H2O [cytosol] -> ADP [cytosol] + Glycerol 3-phosphate [cytosol] + H+ [cytosol] + phosphate [cytosol] | several | 3.6.3.20 | HMPREF9260_RS00200 | -
Gly-Cys ABC transporter | ATP [cytosol] + Gly-Cys [extracellular space] + H2O [cytosol] -> ADP [cytosol] + Gly-Cys [cytosol] + H+ [cytosol] + phosphate [cytosol] | several | - | (HMPREF9260_RS04730 or HMPREF9260_RS06125 or HMPREF9260_RS03450 or HMPREF9260_RS02545 or HMPREF9260_RS03095 or HMPREF9260_RS00960) or (HMPREF9260_RS06135 or HMPREF9260_RS03460 or HMPREF9260_RS00970 or HMPREF9260_RS03105) or (HMPREF9260_RS04735 or HMPREF9260_RS03455 or HMPREF9260_RS00955 or HMPREF9260_RS02550 or HMPREF9260_RS03100 or HMPREF9260_RS06130) or HMPREF9260_RS02565 or (HMPREF9260_RS06145 or HMPREF9260_RS03115 or HMPREF9260_RS04750 or HMPREF9260_RS05965 or HMPREF9260_RS00975 or HMPREF9260_RS03470 or HMPREF9260_RS02400) | -
Glycerol Transport via Channel | Glycerol [cytosol] <-> Glycerol [extracellular space] | several | - | - | -
Glycyl-L-glutamine transport via ABC system | ATP [cytosol] + Glycyl-L-glutamine [extracellular space] + H2O [cytosol] -> ADP [cytosol] + Glycyl-L-glutamine [cytosol] + H+ [cytosol] + phosphate [cytosol] | several | - | (HMPREF9260_RS04730 or HMPREF9260_RS06125 or HMPREF9260_RS03450 or HMPREF9260_RS02545 or HMPREF9260_RS03095 or HMPREF9260_RS00960) or (HMPREF9260_RS03105 or HMPREF9260_RS00970 or HMPREF9260_RS03460 or HMPREF9260_RS06135) or (HMPREF9260_RS04735 or HMPREF9260_RS03455 or HMPREF9260_RS02550 or HMPREF9260_RS03100 or HMPREF9260_RS00955 or HMPREF9260_RS06130) or HMPREF9260_RS02565 or (HMPREF9260_RS06145 or HMPREF9260_RS00975 or HMPREF9260_RS03115 or HMPREF9260_RS04750 or HMPREF9260_RS05965 or HMPREF9260_RS03470 or HMPREF9260_RS02400) | -
Glycyl-L-glutamate transport via ABC system | ATP [cytosol] + Glycyl-L-glutamate [extracellular space] + H2O [cytosol] -> ADP [cytosol] + Glycyl-L-glutamate [cytosol] + H+ [cytosol] + phosphate [cytosol] | several | - | (HMPREF9260_RS02545 or HMPREF9260_RS03450 or HMPREF9260_RS06125 or HMPREF9260_RS04730 or HMPREF9260_RS00960 or HMPREF9260_RS03095) or (HMPREF9260_RS03460 or HMPREF9260_RS00970 or HMPREF9260_RS06135 or HMPREF9260_RS03105) or (HMPREF9260_RS06130 or HMPREF9260_RS04735 or HMPREF9260_RS03455 or HMPREF9260_RS02550 or HMPREF9260_RS00955 or HMPREF9260_RS03100) or HMPREF9260_RS02565 or (HMPREF9260_RS00975 or HMPREF9260_RS04750 or HMPREF9260_RS03115 or HMPREF9260_RS05965 or HMPREF9260_RS06145 or HMPREF9260_RS02400 or HMPREF9260_RS03470) | -
Transport of Glycylleucine by the Apical Pept1 Amino Acid Transporters | Glycylleucine [extracellular space] + H+ [extracellular space] -> Glycylleucine [cytosol] + H+ [cytosol] | several | - | (HMPREF9260_RS06125 or HMPREF9260_RS04730 or HMPREF9260_RS02545 or HMPREF9260_RS03450 or HMPREF9260_RS03095 or HMPREF9260_RS00960) or (HMPREF9260_RS03105 or HMPREF9260_RS06135 or HMPREF9260_RS03460 or HMPREF9260_RS00970) or (HMPREF9260_RS03455 or HMPREF9260_RS04735 or HMPREF9260_RS03100 or HMPREF9260_RS02550 or HMPREF9260_RS00955 or HMPREF9260_RS06130) or HMPREF9260_RS02565 or (HMPREF9260_RS03470 or HMPREF9260_RS02400 or HMPREF9260_RS06145 or HMPREF9260_RS04750 or HMPREF9260_RS05965 or HMPREF9260_RS03115 or HMPREF9260_RS00975) | -
Glycyl-L-methionine transport via ABC system | ATP [cytosol] + Glycyl-L-methionine [extracellular space] + H2O [cytosol] -> ADP [cytosol] + Glycyl-L-methionine [cytosol] + H+ [cytosol] + phosphate [cytosol] | several | - | (HMPREF9260_RS02545 or HMPREF9260_RS03450 or HMPREF9260_RS06125 or HMPREF9260_RS04730 or HMPREF9260_RS00960 or HMPREF9260_RS03095) or (HMPREF9260_RS03105 or HMPREF9260_RS00970 or HMPREF9260_RS03460 or HMPREF9260_RS06135) or (HMPREF9260_RS06130 or HMPREF9260_RS03455 or HMPREF9260_RS04735 or HMPREF9260_RS03100 or HMPREF9260_RS02550 or HMPREF9260_RS00955) or HMPREF9260_RS02565 or (HMPREF9260_RS03470 or HMPREF9260_RS02400 or HMPREF9260_RS06145 or HMPREF9260_RS00975 or HMPREF9260_RS04750 or HMPREF9260_RS03115 or HMPREF9260_RS05965) | -
Glycyl-L-phenylalanine transport via ABC system | ATP [cytosol] + Glycylphenylalanine [extracellular space] + H2O [cytosol] -> ADP [cytosol] + Glycylphenylalanine [cytosol] + H+ [cytosol] + phosphate [cytosol] | several | - | (HMPREF9260_RS00960 or HMPREF9260_RS03095 or HMPREF9260_RS02545 or HMPREF9260_RS03450 or HMPREF9260_RS06125 or HMPREF9260_RS04730) or (HMPREF9260_RS03105 or HMPREF9260_RS06135 or HMPREF9260_RS00970 or HMPREF9260_RS03460) or (HMPREF9260_RS04735 or HMPREF9260_RS03455 or HMPREF9260_RS02550 or HMPREF9260_RS00955 or HMPREF9260_RS03100 or HMPREF9260_RS06130) or HMPREF9260_RS02565 or (HMPREF9260_RS03470 or HMPREF9260_RS02400 or HMPREF9260_RS06145 or HMPREF9260_RS03115 or HMPREF9260_RS04750 or HMPREF9260_RS05965 or HMPREF9260_RS00975) | -
Glycyl-L-proline transport via ABC system | ATP [cytosol] + Glycylproline [extracellular space] + H2O [cytosol] -> ADP [cytosol] + Glycylproline [cytosol] + H+ [cytosol] + phosphate [cytosol] | several | - | (HMPREF9260_RS00960 or HMPREF9260_RS03095 or HMPREF9260_RS02545 or HMPREF9260_RS03450 or HMPREF9260_RS06125 or HMPREF9260_RS04730) or (HMPREF9260_RS03105 or HMPREF9260_RS06135 or HMPREF9260_RS00970 or HMPREF9260_RS03460) or (HMPREF9260_RS06130 or HMPREF9260_RS04735 or HMPREF9260_RS03455 or HMPREF9260_RS00955 or HMPREF9260_RS02550 or HMPREF9260_RS03100) or HMPREF9260_RS02565 or (HMPREF9260_RS03470 or HMPREF9260_RS02400 or HMPREF9260_RS06145 or HMPREF9260_RS04750 or HMPREF9260_RS05965 or HMPREF9260_RS03115 or HMPREF9260_RS00975) | -
Glycyl-L-tyrosine transport via ABC system | ATP [cytosol] + Glycyl-L-tyrosine [extracellular space] + H2O [cytosol] -> ADP [cytosol] + Glycyl-L-tyrosine [cytosol] + H+ [cytosol] + phosphate [cytosol] | several | - | (HMPREF9260_RS03095 or HMPREF9260_RS00960 or HMPREF9260_RS04730 or HMPREF9260_RS06125 or HMPREF9260_RS03450 or HMPREF9260_RS02545) or (HMPREF9260_RS03105 or HMPREF9260_RS06135 or HMPREF9260_RS03460 or HMPREF9260_RS00970) or (HMPREF9260_RS04735 or HMPREF9260_RS03455 or HMPREF9260_RS02550 or HMPREF9260_RS03100 or HMPREF9260_RS00955 or HMPREF9260_RS06130) or HMPREF9260_RS02565 or (HMPREF9260_RS03470 or HMPREF9260_RS02400 or HMPREF9260_RS06145 or HMPREF9260_RS00975 or HMPREF9260_RS04750 or HMPREF9260_RS05965 or HMPREF9260_RS03115) | -
glycine reversible transport via sodium symport | Glycine [extracellular space] + Sodium [extracellular space] <-> Glycine [cytosol] + Sodium [cytosol] | several | - | HMPREF9260_RS04250 or HMPREF9260_RS04245 | -
H2O Transport via Diffusion | H2O [extracellular space] <-> H2O [cytosol] | several | - | - | -
Heme transport via ABC system | ATP [cytosol] + H2O [cytosol] + Protoheme [extracellular space] -> ADP [cytosol] + H+ [cytosol] + Protoheme [cytosol] + phosphate [cytosol] | several | 3.6.3.41 | - | -
hexanesulfonate transport via ABC system | ATP [cytosol] + H2O [cytosol] + hexanesulfonate [extracellular space] -> ADP [cytosol] + H+ [cytosol] + hexanesulfonate [cytosol] + phosphate [cytosol] | several | - | HMPREF9260_RS05845 | -
Mercury (Hg+2) ABC transporter | ATP [cytosol] + H2O [cytosol] + Hg2+ [cytosol] -> ADP [cytosol] + H+ [cytosol] + Hg2+ [extracellular space] + phosphate [cytosol] | several | - | HMPREF9260_RS05580 or HMPREF9260_RS07110 or HMPREF9260_RS06510 or HMPREF9260_RS08790 | -
L-histidine reversible transport via proton symport | H+ [extracellular space] + L-histidine [extracellular space] <-> H+ [cytosol] + L-histidine [cytosol] | several | - | - | -
Hypoxanthine Transport | Hypoxanthine [extracellular space] <-> Hypoxanthine [cytosol] | several | - | HMPREF9260_RS05025 | -
L-isoleucine transport via ABC system | ATP [cytosol] + H2O [cytosol] + L-isoleucine [extracellular space] -> ADP [cytosol] + H+ [cytosol] + L-isoleucine [cytosol] + phosphate [cytosol] | several | - | HMPREF9260_RS07165 or HMPREF9260_RS07265 or HMPREF9260_RS07255 or HMPREF9260_RS07250 or HMPREF9260_RS07260 | -
L-isoleucine reversible transport via proton symport | H+ [extracellular space] + L-isoleucine [extracellular space] <-> H+ [cytosol] + L-isoleucine [cytosol] | several | - | (HMPREF9260_RS05045 or HMPREF9260_RS06905 or HMPREF9260_RS03090) or HMPREF9260_RS03475 | -
isethionate transport via ABC system | ATP [cytosol] + H2O [cytosol] + Isethionic acid [extracellular space] -> ADP [cytosol] + H+ [cytosol] + Isethionic acid [cytosol] + phosphate [cytosol] | several | - | HMPREF9260_RS05845 | -
L-cysteate transport via ABC system | L-cysteate(1-) [extracellular space] + ATP [cytosol] + H2O [cytosol] -> L-cysteate(1-) [cytosol] + ADP [cytosol] + H+ [cytosol] + phosphate [cytosol] | several | - | HMPREF9260_RS05845 | -
L-leucine transport via ABC system | ATP [cytosol] + H2O [cytosol] + L-leucine [extracellular space] -> ADP [cytosol] + H+ [cytosol] + L-leucine [cytosol] + phosphate [cytosol] | several | - | HMPREF9260_RS07165 or HMPREF9260_RS07265 or HMPREF9260_RS07255 or HMPREF9260_RS07250 or HMPREF9260_RS07260 | -
L-leucine reversible transport via proton symport | H+ [extracellular space] + L-leucine [extracellular space] <-> H+ [cytosol] + L-leucine [cytosol] | several | - | (HMPREF9260_RS03090 or HMPREF9260_RS06905 or HMPREF9260_RS05045) or HMPREF9260_RS03475 | -
L-lysine transport out via proton antiport reversible | H+ [extracellular space] + L-lysine [cytosol] <-> H+ [cytosol] + L-lysine [extracellular space] | several | - | - | -
maltohexaose transport via ABC system | ATP [cytosol] + H2O [cytosol] + Maltohexaose [extracellular space] -> ADP [cytosol] + H+ [cytosol] + Maltohexaose [cytosol] + phosphate [cytosol] | several | - | HMPREF9260_RS00185 or HMPREF9260_RS00250 | -
Maltotriose transport via ABC system | ATP [cytosol] + H2O [cytosol] + maltotriose [extracellular space] -> ADP [cytosol] + H+ [cytosol] + maltotriose [cytosol] + phosphate [cytosol] | several | 3.6.3 | HMPREF9260_RS00250 and HMPREF9260_RS00185 | -
maltose transport via ABC system | ATP [cytosol] + H2O [cytosol] + Maltose [extracellular space] -> ADP [cytosol] + H+ [cytosol] + Maltose [cytosol] + phosphate [cytosol] | several | 3.6.3.19 | (HMPREF9260_RS06255 or HMPREF9260_RS00265) or (HMPREF9260_RS00185 and HMPREF9260_RS00250) | -
maltose transport via PEP:Pyr PTS | Maltose [extracellular space] + Phosphoenolpyruvate [cytosol] -> Maltose 6-phosphate [cytosol] + Pyruvate [cytosol] | several | - | HMPREF9260_RS03805 | -
mannotriose transport via ABC transporter | ATP [cytosol] + H2O [cytosol] + mannotriose (beta-1,4) [extracellular space] -> ADP [cytosol] + H+ [cytosol] + mannotriose (beta-1,4) [cytosol] + phosphate [cytosol] | several | - | - | -
D-mannose transport via PEP:Pyr PTS | D-Mannose [extracellular space] + Phosphoenolpyruvate [cytosol] -> D-Mannose 6-phosphate [cytosol] + Pyruvate [cytosol] | several | - | HMPREF9260_RS03805 | -
L-methionyl-L-alanine transport via ABC system | ATP [cytosol] + H2O [cytosol] + L-methionyl-L-alanine [extracellular space] -> ADP [cytosol] + H+ [cytosol] + L-methionyl-L-alanine [cytosol] + phosphate [cytosol] | several | - | (HMPREF9260_RS00960 or HMPREF9260_RS03095 or HMPREF9260_RS02545 or HMPREF9260_RS03450 or HMPREF9260_RS06125 or HMPREF9260_RS04730) or (HMPREF9260_RS03105 or HMPREF9260_RS03460 or HMPREF9260_RS00970 or HMPREF9260_RS06135) or (HMPREF9260_RS06130 or HMPREF9260_RS03455 or HMPREF9260_RS04735 or HMPREF9260_RS03100 or HMPREF9260_RS02550 or HMPREF9260_RS00955) or HMPREF9260_RS02565 or (HMPREF9260_RS03470 or HMPREF9260_RS02400 or HMPREF9260_RS06145 or HMPREF9260_RS04750 or HMPREF9260_RS05965 or HMPREF9260_RS03115 or HMPREF9260_RS00975) | -
D-methionine transport via ABC system | ATP [cytosol] + H2O [cytosol] + D-Methionine [extracellular space] -> ADP [cytosol] + H+ [cytosol] + D-Methionine [cytosol] + phosphate [cytosol] | several | - | (HMPREF9260_RS08685 or HMPREF9260_RS06055) and (HMPREF9260_RS08690 or HMPREF9260_RS01315 or HMPREF9260_RS01300) | -
L-methionine S-oxide transport via ABC system | ATP [cytosol] + H2O [cytosol] + L-Methionine Sulfoxide [extracellular space] -> ADP [cytosol] + H+ [cytosol] + L-Methionine Sulfoxide [cytosol] + phosphate [cytosol] | several | - | (HMPREF9260_RS08685 or HMPREF9260_RS06055) and (HMPREF9260_RS08690 or HMPREF9260_RS01315 or HMPREF9260_RS01300) | -
L-methionine R-oxide transport via ABC system | ATP [cytosol] + H2O [cytosol] + L-methionine-R-sulfoxide [extracellular space] -> ADP [cytosol] + H+ [cytosol] + L-methionine-R-sulfoxide [cytosol] + phosphate [cytosol] | several | - | (HMPREF9260_RS01300 or HMPREF9260_RS08690 or HMPREF9260_RS01315) and (HMPREF9260_RS06055 or HMPREF9260_RS08685) | -
L-methionine transport via ABC system | ATP [cytosol] + H2O [cytosol] + L-methionine [extracellular space] -> ADP [cytosol] + H+ [cytosol] + L-methionine [cytosol] + phosphate [cytosol] | several | - | (HMPREF9260_RS01300 or HMPREF9260_RS08690 or HMPREF9260_RS01315) and (HMPREF9260_RS06055 or HMPREF9260_RS08685) | -
L-methionine reversible transport via proton symport | H+ [extracellular space] + L-methionine [extracellular space] <-> H+ [cytosol] + L-methionine [cytosol] | several | - | - | -
magnesium transport via ABC system | ATP [cytosol] + H2O [cytosol] + magnesium [extracellular space] -> ADP [cytosol] + H+ [cytosol] + magnesium [cytosol] + phosphate [cytosol] | several | 3.6.3.2 | - | -
mannitol transport via PEP:Pyr PTS | D-Mannitol [extracellular space] + Phosphoenolpyruvate [cytosol] -> D-Mannitol 1-phosphate [cytosol] + Pyruvate [cytosol] | several | - | HMPREF9260_RS03805 | -
manganese transport via ABC system | ATP [cytosol] + H2O [cytosol] + Mn2+ [extracellular space] -> ADP [cytosol] + H+ [cytosol] + Mn2+ [cytosol] + phosphate [cytosol] | several | 3.6.3.35 | HMPREF9260_RS05595 and HMPREF9260_RS05590 and HMPREF9260_RS05585 and HMPREF9260_RS05600 | -
MOPS transport via ABC system | ATP [cytosol] + H2O [cytosol] + 3-(n-Morpholino)Propanesulfonic Acid [extracellular space] -> ADP [cytosol] + H+ [cytosol] + 3-(n-Morpholino)Propanesulfonic Acid [cytosol] + phosphate [cytosol] | several | - | HMPREF9260_RS05845 | -
methanesulfonate transport via ABC system (periplasm) | ATP [cytosol] + H2O [cytosol] + methanesulfonate [extracellular space] -> ADP [cytosol] + H+ [cytosol] + methanesulfonate [cytosol] + phosphate [cytosol] | several | - | HMPREF9260_RS05845 | -
Uptake of Nicotinic Acid | Nicotinate [extracellular space] -> Nicotinate [cytosol] | several | - | - | -
Sodium Proton Antiporter (H:Na Is 1:1) | H+ [extracellular space] + Sodium [cytosol] <-> H+ [cytosol] + Sodium [extracellular space] | several | - | HMPREF9260_RS03955 | -
Transport of Ammonium ion | Ammonium [extracellular space] <-> Ammonium [cytosol] | several | 3.2.1.18 | - | -
nitrate transport via ABC system | ATP [cytosol] + H2O [cytosol] + Nitrate [extracellular space] -> ADP [cytosol] + H+ [cytosol] + Nitrate [cytosol] + phosphate [cytosol] | several | - | HMPREF9260_RS06195 | -
O2 transport in via diffusion | O2 [extracellular space] -> O2 [cytosol] | several | - | - | -
Lead (Pb+2) ABC transporter | ATP [cytosol] + H2O [cytosol] + Lead [cytosol] -> ADP [cytosol] + H+ [cytosol] + Lead [extracellular space] + phosphate [cytosol] | several | - | HMPREF9260_RS06510 or HMPREF9260_RS05580 or HMPREF9260_RS07110 or HMPREF9260_RS08790 | -
L-phenylalanine reversible transport via proton symport | H+ [extracellular space] + L-phenylalanine [extracellular space] <-> H+ [cytosol] + L-phenylalanine [cytosol] | several | - | - | -
phosphate transport via ABC system | ATP [cytosol] + H2O [cytosol] + phosphate [extracellular space] -> ADP [cytosol] + H+ [cytosol] + 2 phosphate [cytosol] | several | 3.6.3.27 | HMPREF9260_RS08985 and HMPREF9260_RS08975 and HMPREF9260_RS08995 and HMPREF9260_RS08980 | -
PIt7ir | 3 Sodium [extracellular space] + phosphate [extracellular space] -> 3 Sodium [cytosol] + phosphate [cytosol] | several | - | HMPREF9260_RS07175 | -
Pantothenate reversible transport via proton symport | H+ [extracellular space] + (R)-Pantothenate [extracellular space] <-> H+ [cytosol] + (R)-Pantothenate [cytosol] | several | - | - | -
phosphonate transport via ABC system | ATP [cytosol] + H2O [cytosol] + Phosphonate [extracellular space] <-> ADP [cytosol] + H+ [cytosol] + phosphate [cytosol] + Phosphonate [cytosol] | several | - | (HMPREF9260_RS00740 or HMPREF9260_RS07140) or (HMPREF9260_RS00735 or HMPREF9260_RS07145) or (HMPREF9260_RS00730 or HMPREF9260_RS07150) or (HMPREF9260_RS07155 or HMPREF9260_RS00725) | -
Putrescine-ABC transport | ATP [cytosol] + H2O [cytosol] + Putrescine [extracellular space] -> ADP [cytosol] + H+ [cytosol] + phosphate [cytosol] + Putrescine [cytosol] | several | 3.6.3.31 | (HMPREF9260_RS01255 or HMPREF9260_RS07060) and (HMPREF9260_RS07055 or HMPREF9260_RS01265) and (HMPREF9260_RS07065 or HMPREF9260_RS01250) and (HMPREF9260_RS02865 or HMPREF9260_RS01260 or HMPREF9260_RS07070) | -
riboflavin transport in via proton symport reversible | H+ [extracellular space] + Riboflavin [extracellular space] <-> H+ [cytosol] + Riboflavin [cytosol] | several | - | HMPREF9260_RS01110 | -
salicin transport via PEP:Pyr PTS | Phosphoenolpyruvate [cytosol] + Salicin [extracellular space] -> Pyruvate [cytosol] + Salicin 6-phosphate [cytosol] | several | - | HMPREF9260_RS03805 | -
D sorbitol transport via PEPPyr PTS | Phosphoenolpyruvate [cytosol] + D-glucitol [extracellular space] -> Pyruvate [cytosol] + D-Sorbitol 6-phosphate [cytosol] | several | - | HMPREF9260_RS03805 | -
Siroheme transport via ABC system | ATP [cytosol] + H2O [cytosol] + Siroheme [extracellular space] -> ADP [cytosol] + H+ [cytosol] + phosphate [cytosol] + Siroheme [cytosol] | several | - | - | -
sulfate transport in via proton symport | H+ [extracellular space] + sulfate [extracellular space] <-> H+ [cytosol] + sulfate [cytosol] | several | - | - | -
spermidine transport via ABC system | ATP [cytosol] + H2O [cytosol] + Spermidine [extracellular space] -> ADP [cytosol] + H+ [cytosol] + phosphate [cytosol] + Spermidine [cytosol] | several | 3.6.3.31 | (HMPREF9260_RS07060 or HMPREF9260_RS01255) and (HMPREF9260_RS07055 or HMPREF9260_RS01265) and (HMPREF9260_RS01260 or HMPREF9260_RS02865 or HMPREF9260_RS07070) and (HMPREF9260_RS07065 or HMPREF9260_RS01250) | -
Succinate transport via diffusion | Succinate [cytosol] <-> Succinate [extracellular space] | several | - | - | -
sucrose transport via PEP:Pyr PTS | Phosphoenolpyruvate [cytosol] + Sucrose [extracellular space] -> Pyruvate [cytosol] + Sucrose 6-phosphate [cytosol] | several | 2.7.1.69 | HMPREF9260_RS03805 | -
sulfoacetate transport via ABC system | ATP [cytosol] + H2O [cytosol] + sulfoacetate [extracellular space] -> ADP [cytosol] + H+ [cytosol] + phosphate [cytosol] + sulfoacetate [cytosol] | several | - | HMPREF9260_RS05845 | -
taurine transport via ABC system | ATP [cytosol] + H2O [cytosol] + Taurine [extracellular space] -> ADP [cytosol] + H+ [cytosol] + phosphate [cytosol] + Taurine [cytosol] | several | 3.6.3.36 | HMPREF9260_RS05845 or HMPREF9260_RS06195 | -
Thiamine Transport in via Proton Antiport | H+ [cytosol] + Thiamin [extracellular space] <-> H+ [extracellular space] + Thiamin [cytosol] | several | - | HMPREF9260_RS05170 | -
L-threonine reversible transport via proton symport | H+ [extracellular space] + L-threonine [extracellular space] <-> H+ [cytosol] + L-threonine [cytosol] | several | - | - | -
trehalose transport via PEP:Pyr PTS | Phosphoenolpyruvate [cytosol] + Trehalose [extracellular space] -> Pyruvate [cytosol] + alpha,alpha-Trehalose 6-phosphate [cytosol] | several | 2.7.1.69 | HMPREF9260_RS03805 | -
L-tryptophan reversible transport via proton symport | H+ [extracellular space] + L-tryptophan [extracellular space] <-> H+ [cytosol] + L-tryptophan [cytosol] | several | - | - | -
L-tyrosine reversible transport via proton symport | H+ [extracellular space] + L-tyrosine [extracellular space] <-> H+ [cytosol] + L-tyrosine [cytosol] | several | - | - | -
uracil transport in via proton symport | H+ [extracellular space] + uracil [extracellular space] -> H+ [cytosol] + uracil [cytosol] | several | - | HMPREF9260_RS05170 or HMPREF9260_RS08855 or HMPREF9260_RS00570 | -
L-valine transport via ABC system | ATP [cytosol] + H2O [cytosol] + L-valine [extracellular space] -> ADP [cytosol] + H+ [cytosol] + phosphate [cytosol] + L-valine [cytosol] | several | - | HMPREF9260_RS07165 or HMPREF9260_RS07265 or HMPREF9260_RS07255 or HMPREF9260_RS07250 or HMPREF9260_RS07260 | -
L-valine reversible transport via proton symport | H+ [extracellular space] + L-valine [extracellular space] <-> H+ [cytosol] + L-valine [cytosol] | several | - | (HMPREF9260_RS03090 or HMPREF9260_RS06905 or HMPREF9260_RS05045) or HMPREF9260_RS03475 | -
xanthine transport in via proton symport | H+ [extracellular space] + Xanthine [extracellular space] -> H+ [cytosol] + Xanthine [cytosol] | several | - | HMPREF9260_RS00570 | -
zinc transport via ABC system | ATP [cytosol] + H2O [cytosol] + Zinc [extracellular space] -> ADP [cytosol] + H+ [cytosol] + phosphate [cytosol] + Zinc [cytosol] | several | 3.6.3.5 | HMPREF9260_RS08875 and HMPREF9260_RS08870 | -
Major Facilitator(MFS) TCDB:2.A.1.14.6 | Chloride [extracellular space] <-> Chloride [cytosol] | several | - | HMPREF9260_RS03625 or HMPREF9260_RS03625 | -
Copper transport via ABC system | ATP [cytosol] + Cu2+ [extracellular space] + H2O [cytosol] -> ADP [cytosol] + Cu2+ [cytosol] + H+ [cytosol] + phosphate [cytosol] | several | 3.6.3.4 | HMPREF9260_RS06510 or HMPREF9260_RS05580 or HMPREF9260_RS07110 or HMPREF9260_RS08790 | -
Copper export via ATPase | ATP [cytosol] + Cu2+ [cytosol] + H2O [cytosol] -> ADP [cytosol] + Cu2+ [extracellular space] + H+ [cytosol] + phosphate [cytosol] | several | 3.6.3, 3.6.3.4 | HMPREF9260_RS05580 or HMPREF9260_RS06510 or HMPREF9260_RS07110 or HMPREF9260_RS08790 | -
potassium transport via uniport reversible (facilitated diffusion) | potassium [extracellular space] <-> potassium [cytosol] | several | - | - | -
potassium proton antiporter irreversible | H+ [extracellular space] + potassium [cytosol] -> H+ [cytosol] + potassium [extracellular space] | several | - | HMPREF9260_RS02605 or HMPREF9260_RS00745 or (HMPREF9260_RS02610 or HMPREF9260_RS00750) | -

Subsystem: Transport, extracellular